EMBL GEMs Oceanicola granulosus HTCC2516: genome-scale metabolic model of Oceanicola granulosus HTCC2516
Built automatically with CarveMe from the RefSeq genome (Machado et al. 2018, PMID 30192979).

The model has 1691 reactions, 1234 metabolites and 858 genes. Metabolites by compartment: cytosol 875, periplasm 202, extracellular space 157.
The model file names no subsystems; reactions are grouped by the subsystem or pathway that their identifiers have in BiGG, VMH, KEGG or MetaCyc, so a group may be only a fragment of its pathway.

Subsystems (reactions, genes):
- Exchange and demand reactions: 158, 0
- Alternate Carbon Metabolism: 114, 102
- Cell Envelope Biosynthesis: 111, 50
- Cofactor and Prosthetic Group Biosynthesis: 111, 95
- Transport, Inner Membrane: 110, 80
- Glycerophospholipid metabolism: 107, 15
- Nucleotide Salvage Pathway: 90, 52
- Transport, Outer Membrane Porin: 73, 5
- Transport: 69, 79
- Membrane Lipid Metabolism: 56, 32
- Lipopolysaccharide Biosynthesis / Recycling: 47, 16
- Inorganic Ion Transport and Metabolism: 41, 27
- Arginine and proline metabolism: 35, 30
- Murein Recycling: 29, 24
- PHAs Metabolism: 24, 2
- Transport, extracellular: 22, 15
- Purine and Pyrimidine Biosynthesis: 21, 19
- Transport, Outer Membrane: 20, 4
- Glycolysis / Gluconeogenesis: 20, 25
- Valine, leucine, and isoleucine metabolism: 19, 16
- Tyrosine, Tryptophan, and Phenylalanine Metabolism: 19, 22
- Methionine Metabolism: 17, 14
- Histidine metabolism: 17, 19
- Lysine metabolism: 16, 11
- Reactions with no subsystem: 15, 11
- Threonine and Lysine Metabolism: 13, 17
- Oxidative Phosphorylation: 13, 16
- Pentose phosphate pathway: 13, 14
- Cysteine Metabolism: 12, 18
- Murein Biosynthesis: 11, 10
- Glycine and Serine Metabolism: 10, 11
- Folate Metabolism: 10, 10
- Amino Acid Metabolism: 9, 7
- Citric Acid Cycle: 9, 8
- Carbohydrates and related molecules: 9, 7
- Amino acids and related molecules: 9, 6
- Pyruvate metabolism: 8, 9
- Nucleotides and nucleic acids: 7, 6
- Aromatic Compound degradation: 7, 5
- 4 hydroxyphenylacetate catabolism: 6, 2
- Aromatic Compounds Degradation, B Ketoadipate pathway: 6, 3
- Alanine and Aspartate Metabolism: 6, 10
- Nitrogen metabolism: 6, 8
- Methylglyoxal Metabolism: 5, 7
- Polyprenyl Metabolism: 5, 2
- Valine, leucine and isoleucine degradation: 5, 3
- Anaplerotic Reactions: 5, 7
- NAD Metabolism: 5, 4
- Lipids: 4, 3
- Central Metabolism: 4, 6
- Xylan Metabolism: 4, 1
- Glyoxylate and dicarboxylate metabolism: 4, 7
- Glycine, serine, alanine, and threonine metabolism: 4, 4
- Tyrosine metabolism: 3, 1
- Fatty Acid Degradation: 3, 3
- Vitamins and Cofactor Biosynthesis: 3, 3
- Propanoate metabolism: 3, 3
- TCA cycle: 3, 5
- Glycerolipid metabolism: 3, 4
- Sulfur metabolism: 3, 1
- Pyrimidine catabolism: 3, 2
- Fatty acid activation: 3, 2
- Galactose metabolism: 3, 1
- Glutamate metabolism: 3, 6
- Fatty acid synthesis: 3, 2
- Mannan Metabolism: 3, 1
- Glycolysis: 2, 2
- Aromatic Acid Breakdown: 2, 1
- Nucleotide Metabolism: 2, 2
- Nucleotides: 2, 2
- Redox Metabolism: 2, 3
- Purine metabolism: 2, 2
- Glycine, serine and threonine metabolism: 2, 1
- Alternate Carbon and Nitrogen source, Amines and Polyamines Metabolism: 2, 2
- Starch and sucrose metabolism: 2, 3
- Butanoate metabolism: 2, 2
- Other Amino Acid Metabolism: 2, 3
- Transport, ABC system: 2, 5
- Riboflavin metabolism: 2, 2
- Fructose and mannose metabolism: 2, 1
- Energy Metabolism: 2, 1
- Putative Transporters: 2, 0
- Glucan Metabolism: 2, 1
- Glyoxylate Metabolism: 2, 2
- Mannitol Metabolism: 2, 0
- Sugar Metabolism: 2, 1
- Biomass and maintenance functions: 2, 2
- Gluconeogenesis: 2, 1
- Respiration: 2, 2
- ATP-driven transport: 2, 8
- Pentose and glucuronate interconversions: 2, 1
- Benzoate degradation: 1, 2
- Pyruvate Met: 1, 1
- Purine metabolism (De novo): 1, 2
- Stickland Reaction: 1, 1
- UTP/CTP de novo Synthesis: 1, 1
- Methane metabolism: 1, 4
- Photosynthesis: 1, 0
- One carbon pool by folate: 1, 1
- Calvin cycle/Pentose phosphate pathway: 1, 1
- Terpenoid backbone biosynthesis: 1, 1
- Citrate cycle (TCA cycle): 1, 1
- Fatty acid elongation: 1, 2
- Channel-type facilitator: 1, 4
- Respiratory chain: 1, 0
- Laminarine Metabolism: 1, 1
- Inositol phosphate metabolism: 1, 0
- 1 2 Propanediol Catabolism: 1, 1
- Inositol Metabolism: 1, 1
- Other: 1, 0
- Arabinogalactan biosynthesis: 1, 1
- Vitamin B6 metabolism: 1, 1
- Pyridoxine Metabolism: 1, 1
- Raffinose Metabolism: 1, 1
- Secondary transporters: 1, 1
- Cofactor Metabolism: 1, 0
- Alanine, aspartate and glutamate metabolism: 1, 1
- Oxidoreduction of electron transfer metabolites: 1, 1
- SUCC transport: 1, 1
- Cofactor and Prosthetic Group Metabolism: 1, 3
- Pyrimidine metabolism: 1, 1
- Tryptophan metabolism: 1, 3
- UREA CYCLE: 1, 7

Biomass reaction Biomass reaction: 0.000215957 10-Formyltetrahydrofolate + 0.497466 L-Alanine + 0.000215957 S-Adenosyl-L-methionine + 0.286451 L-Arginine + 0.233442 L-Asparagine + 0.233442 L-Aspartate + 52.4155 ATP + 0.00504062 Calcium + 0.00504062 Chloride + 0.000557809 Coenzyme A + 9.68419e-05 Co2+ + 0.129292 CTP + 0.000686609 Cu2+ + 0.0886878 L-Cysteine + 0.0253397 DATP + 0.0261638 DCTP + 0.0261638 DGTP + 0.0253397 DTTP + 0.000215957 Flavin adenine dinucleotide oxidized + 0.00650293 Fe2+ + 0.00756142 Fe3+ + 0.254849 L-Glutamine + 0.254849 L-Glutamate + 0.59329 Glycine + 0.208303 GTP + 47.0666 H2O + 0.0917461 L-Histidine + 0.281354 L-Isoleucine + 0.189029 Potassium + 0.436303 L-Leucine + 0.332324 L-Lysine + 0.148832 L-Methionine + 0.00840103 Magnesium + 0.000215957 5,10-Methylenetetrahydrofolate + 0.000669178 Mn2+ + 9.68419e-05 Menaquinol 8 + 0.00177318 Nicotinamide adenine dinucleotide + 0.000432883 Nicotinamide adenine dinucleotide phosphate + 0.179414 L-Phenylalanine + 0.214074 L-Proline + 0.000215957 Pyridoxal 5'-phosphate + 0.000215957 Riboflavin + 0.208977 L-Serine + 0.004201 Sulfate + 0.000215957 5,6,7,8-Tetrahydrofolate + 0.000215957 Thiamine diphosphate + 0.245675 L-Threonine + 0.0550478 L-Tryptophan + 0.133541 L-Tyrosine + 0.0968419 Undecaprenyl-diphospho-N-acetylmuramoyl-(N-acetylglucosamine)-L-ala-D-glu-meso-2,6-diaminopimeloyl-D-ala-D-ala + 0.139553 UTP + 0.409798 L-Valine + 0.000330231 Zinc => 52.2462 ADP + 52.2462 H+ + 52.242 Phosphate + 0.749462 Diphosphate